# External stimuli response > temperature > cold response > ICE-CBF cold acclimation transcriptional cascade

Organism: Manihot esculenta
Source: MapMan bin assignment (MapMan store resource 540)

External stimuli response > temperature > cold response > ICE-CBF cold acclimation transcriptional cascade > transcription factor (ICE1/2) (3):
LOC110600237, LOC110613957, LOC110616891

External stimuli response > temperature > cold response > ICE-CBF cold acclimation transcriptional cascade > transcription factor (CBF/DREB1) (4):
- LOC110623368 (dehydration-responsive element-binding protein 1A)
- LOC110627660 (dehydration-responsive element-binding protein 1A)
- LOC110631258 (dehydration-responsive element-binding protein 1A)
- manes.06g143100

Identifier: 26.4.3.4
Parent bin: External stimuli response > temperature > cold response
Child terms with annotated genes: External stimuli response > temperature > cold response > ICE-CBF cold acclimation transcriptional cascade > transcription factor (ICE1/2) (3); External stimuli response > temperature > cold response > ICE-CBF cold acclimation transcriptional cascade > transcription factor (CBF/DREB1) (4)
